Pathway: Two-component system - Tenacibaculum dicentrarchi
KEGG pathway tdi02020
Organism: Tenacibaculum dicentrarchi (Prokaryotes > Bacteria > Bacteroidota > Tenacibaculum)
Genes are placed on KEGG's reference pathway by orthology. The organism may not use every step.
Class: Environmental Information Processing > Signal transduction

[Interactions and regulation (reference wiring, genes placed by orthology)]
* Key: -> activation, -| inhibition, => induced expression, =| repressed expression, --- binding, -+- dissociation, ..> indirect effect, -/- lost interaction, ... state change.
* Orthophosphate is linked to AUW17_00490 [phoR]/AUW17_04295 [phoR] (relation type not given)
* AUW17_00490 [phoR]/AUW17_04295 [phoR] -> AUW17_00485 [phoB1] (phosphorylation)
* AUW17_00485 [phoB1] => AUW17_02965 [phoD]/AUW17_01850 [phoD]

[Genes]
* AUW17_00490: histidine kinase [K07636; EC 2.7.13.3]
* AUW17_04295: histidine kinase [K07636; EC 2.7.13.3]
* AUW17_00485: ArsR family transcriptional regulator [K07658]
* AUW17_02965: alkaline phosphatase [K01113; EC 3.1.3.1]
* AUW17_01850: alkaline phosphatase [K01113; EC 3.1.3.1]
* AUW17_07885: serine protease [K04771; EC 3.4.21.107]
* AUW17_07135: RND transporter [K07798]
* AUW17_07120: cation transporter [K07787]
* AUW17_00235: cytochrome oxidase assembly protein [K02259; EC 1.17.99.9]
* AUW17_07945: chromosomal replication initiation protein [K02313]
* AUW17_09965: peptidase M15 [K08641; EC 3.4.13.22]
* AUW17_07475: D-alanyl-D-alanine carboxypeptidase [K07260; EC 3.4.17.14]
* AUW17_10110: histidine kinase [K13532; EC 2.7.13.3]
* AUW17_09570: glutamine synthetase [K01915; EC 6.3.1.2]
* AUW17_09575: glutamine synthetase [K01915; EC 6.3.1.2]
* AUW17_09910: acetyl-CoA acetyltransferase [K00626; EC 2.3.1.9]
* AUW17_01635: RNA polymerase sigma-54 factor [K03092]
* AUW17_03810: transcriptional regulator [K10914]
* AUW17_09210: cytochrome C oxidase Cbb3 [K15862; EC 7.1.1.9]
* AUW17_09205: cytochrome C oxidase subunit IV [K00407]
* AUW17_09200: cytochrome C oxidase subunit III [K00406]
* AUW17_10465: cytochrome BD ubiquinol oxidase subunit I [K00425; EC 7.1.1.7]
* AUW17_10470: cytochrome D ubiquinol oxidase subunit II [K00426; EC 7.1.1.7]
* AUW17_11330: transporter [K12340]
* AUW17_01810: hypothetical protein [K07165]
* AUW17_06925: hypothetical protein [K07165]
